RNA biosynthesis > RNA polymerase II-dependent transcription > RNA polymerase-II assembly and nuclear import > nuclear import factor (GPN2/QQT1)
Fragaria vesca, MapMan bin assignment (PLAZA 5.0)

Identifier: 15.3.1.4
Parent bin: RNA biosynthesis > RNA polymerase II-dependent transcription > RNA polymerase-II assembly and nuclear import

Genes assigned to this bin (1):
- FvH4_2g33040
